A KEGG organism pathway
Organism: Choristoneura fumiferana (eastern spruce budworm) (Eukaryotes > Animals > Insects > Lepidoptera)
The steps and any description are KEGG's general ones. This genome's genes are matched to them by orthology.
Only part of this genome's gene assignments is listed here.

## Reaction sequence 1
(1) GTP => Formamidopyrimidine nucleoside triphosphate. GTP + H2O <=> Formamidopyrimidine nucleoside triphosphate (R00428, EC 3.5.4.16). Catalysed by GTP cyclohydrolase IA: Pu (141444373).
(2) Formamidopyrimidine nucleoside triphosphate => 2,5-Diaminopyrimidine nucleoside triphosphate. Formamidopyrimidine nucleoside triphosphate + H2O <=> 2,5-Diaminopyrimidine nucleoside triphosphate + Formate (R05046, EC 3.5.4.16). Catalysed by GTP cyclohydrolase IA: Pu.
(3) 2,5-Diaminopyrimidine nucleoside triphosphate <=> 2,5-Diamino-6-(5'-triphosphoryl-3',4'-trihydroxy-2'-oxopentyl)-amino-4-oxopyrimidine (R05048, EC 3.5.4.16). Catalysed by GTP cyclohydrolase IA: Pu.
(4) 2,5-Diamino-6-(5'-triphosphoryl-3',4'-trihydroxy-2'-oxopentyl)-amino-4-oxopyrimidine => 7,8-Dihydroneopterin 3'-triphosphate. 7,8-Dihydroneopterin 3'-triphosphate + H2O <=> 2,5-Diamino-6-(5'-triphosphoryl-3',4'-trihydroxy-2'-oxopentyl)-amino-4-oxopyrimidine (R04639, EC 3.5.4.16). Catalysed by GTP cyclohydrolase IA: Pu.
(5) 7,8-Dihydroneopterin 3'-triphosphate => 6-Pyruvoyltetrahydropterin. 7,8-Dihydroneopterin 3'-triphosphate <=> 6-Pyruvoyltetrahydropterin + Triphosphate (R04286, EC 4.2.3.12). Catalysed by 6-pyruvoyltetrahydropterin/6-carboxytetrahydropterin synthase: purple (141438299).
(6) 6-Pyruvoyltetrahydropterin => Tetrahydrobiopterin. Tetrahydrobiopterin + 2 NADP+ <=> 6-Pyruvoyltetrahydropterin + 2 NADPH + 2 H+ (R08208, EC 1.1.1.153). Catalysed by sepiapterin reductase: Sptr (141441338).

## Further reactions
* Dihydropteroate => Dihydrofolate. ATP + Dihydropteroate + L-Glutamate <=> ADP + Orthophosphate + Dihydrofolate (R02237, EC 6.3.2.17). Catalysed by folylpolyglutamate synthase: 141432013.
* Dihydrofolate <=> Tetrahydrofolate. Tetrahydrofolate + NAD+ <=> Dihydrofolate + NADH + H+ (R00936, EC 1.5.1.3). Catalysed by dihydrofolate reductase: Dhfr (141443324).
* Dihydrofolate <=> Tetrahydrofolate. Tetrahydrofolate + NADP+ <=> Dihydrofolate + NADPH + H+ (R00939, EC 1.5.1.3). Catalysed by dihydrofolate reductase: Dhfr.
* 7,8-Dihydroneopterin 3'-triphosphate => 6-Carboxy-5,6,7,8-tetrahydropterin. 7,8-Dihydroneopterin 3'-triphosphate + H2O <=> 6-Carboxy-5,6,7,8-tetrahydropterin + Acetaldehyde + Triphosphate (R09959, EC 4.1.2.50). Catalysed by 6-pyruvoyltetrahydropterin/6-carboxytetrahydropterin synthase: purple.
* GTP => (8S)-3',8-Cyclo-7,8-dihydroguanosine 5'-triphosphate. GTP + S-Adenosyl-L-methionine + Reduced acceptor <=> (8S)-3',8-Cyclo-7,8-dihydroguanosine 5'-triphosphate + 5'-Deoxyadenosine + L-Methionine + Acceptor (R09394, EC 4.1.99.22). Catalysed by GTP 3',8-cyclase: Mocs1 (141436482).
* Molybdopterin => Adenylated molybdopterin. ATP + Molybdopterin <=> Diphosphate + Adenylated molybdopterin (R09726, EC 2.7.7.75). Catalysed by gephyrin: cin (141431193).
* Adenylated molybdopterin => Molybdoenzyme molybdenum cofactor. Adenylated molybdopterin + Molybdate <=> Molybdoenzyme molybdenum cofactor + AMP + H2O (R09735, EC 2.10.1.1). Catalysed by gephyrin: cin.
* Dihydrofolate <=> Folate. Dihydrofolate + NAD+ <=> Folate + NADH + H+ (R02235, EC 1.5.1.3). Catalysed by dihydrofolate reductase: Dhfr.
* Folate => Tetrahydrofolate. Tetrahydrofolate + 2 NAD+ <=> Folate + 2 NADH + 2 H+ (R00937, EC 1.5.1.3). Catalysed by dihydrofolate reductase: Dhfr.
* Tetrahydrofolate <=> THF-L-glutamate. ATP + Tetrahydrofolate + L-Glutamate <=> ADP + Orthophosphate + THF-L-glutamate (R00942, EC 6.3.2.17). Catalysed by folylpolyglutamate synthase: 141432013.
* Folate => Tetrahydrofolate. Tetrahydrofolate + 2 NADP+ <=> Folate + 2 NADPH + 2 H+ (R00940, EC 1.5.1.3). Catalysed by dihydrofolate reductase: Dhfr.
* Dihydrofolate <=> Folate. Dihydrofolate + NADP+ <=> Folate + NADPH + H+ (R02236, EC 1.5.1.3). Catalysed by dihydrofolate reductase: Dhfr.
* 6-Lactoyl-5,6,7,8-tetrahydropterin => Tetrahydrobiopterin. Tetrahydrobiopterin + NADP+ <=> 6-Lactoyl-5,6,7,8-tetrahydropterin + NADPH + H+ (R01813, EC 1.1.1.153). Catalysed by sepiapterin reductase: Sptr.
* Tetrahydrobiopterin => 4a-Hydroxytetrahydrobiopterin. L-Phenylalanine + Tetrahydrobiopterin + Oxygen <=> L-Tyrosine + 4a-Hydroxytetrahydrobiopterin (R07211, EC 1.14.16.1). Catalysed by phenylalanine-4-hydroxylase: PAH (141431941).
* 4a-Hydroxytetrahydrobiopterin => Dihydrobiopterin. 4a-Hydroxytetrahydrobiopterin <=> Dihydrobiopterin + H2O (R04734, EC 4.2.1.96). Catalysed by 4a-hydroxytetrahydrobiopterin dehydratase: Pcd (141432332).
* Dihydrobiopterin <=> Tetrahydrobiopterin. Dihydrobiopterin + NADH + H+ <=> Tetrahydrobiopterin + NAD+ (R01793, EC 1.5.1.34). Catalysed by dihydropteridine reductase: Dhpr (141434587).
* Tetrahydrobiopterin => 4a-Hydroxytetrahydrobiopterin. L-Tyrosine + Tetrahydrobiopterin + Oxygen <=> 3,4-Dihydroxy-L-phenylalanine + 4a-Hydroxytetrahydrobiopterin (R07212, EC 1.14.16.2). Catalysed by tyrosine 3-monooxygenase: ple (141435966).
* Tetrahydrobiopterin => 4a-Hydroxytetrahydrobiopterin. L-Tryptophan + Tetrahydrobiopterin + Oxygen <=> 5-Hydroxy-L-tryptophan + 4a-Hydroxytetrahydrobiopterin (R07213, EC 1.14.16.4). Catalysed by tryptophan 5-monooxygenase: Trhn (141436160).
* Dihydrobiopterin <=> Tetrahydrobiopterin. Dihydrobiopterin + NADPH + H+ <=> Tetrahydrobiopterin + NADP+ (R01794, EC 1.5.1.34). Catalysed by dihydropteridine reductase: Dhpr.
* 7,8-Dihydrobiopterin => Tetrahydrobiopterin. Tetrahydrobiopterin + NADP+ <=> 7,8-Dihydrobiopterin + NADPH + H+ (R11765, EC 1.5.1.3). Catalysed by dihydrofolate reductase: Dhfr.
* Sepiapterin => 7,8-Dihydrobiopterin. 7,8-Dihydrobiopterin + NADP+ <=> Sepiapterin + NADPH + H+ (R02975, EC 1.1.1.153). Catalysed by sepiapterin reductase: Sptr.
* 6-Pyruvoyltetrahydropterin => 6-(1'-Hydroxy-2'-oxopropyl)-tetrahydropterin. 6-(1'-Hydroxy-2'-oxopropyl)-tetrahydropterin + NADP+ <=> 6-Pyruvoyltetrahydropterin + NADPH + H+ (R11763, EC 1.1.1.153). Catalysed by sepiapterin reductase: Sptr.
* Molybdoenzyme molybdenum cofactor => Thio-molybdenum cofactor. Molybdoenzyme molybdenum cofactor + L-Cysteine + Reduced acceptor + H+ <=> Thio-molybdenum cofactor + L-Alanine + H2O + Acceptor (R11583, EC 2.8.1.9). Catalysed by molybdenum cofactor sulfurtransferase: mal (141427437).
* THF-polyglutamate <=> THF-polyglutamate. ATP + THF-polyglutamate(n) + L-Glutamate <=> ADP + Orthophosphate + THF-polyglutamate(n+1) (R04241, EC 6.3.2.17). Catalysed by folylpolyglutamate synthase: 141432013.

Name of this pathway: Folate biosynthesis - Choristoneura fumiferana (eastern spruce budworm)
KEGG pathway cfum00790
Class: Metabolism > Metabolism of cofactors and vitamins

## Modules complete in this genome
* Tetrahydrobiopterin biosynthesis, GTP => BH4 (M00842)
